# Homologous recombination - Puccinia graminis
KEGG pathway pgr03440
Organism: Puccinia graminis (Eukaryotes > Fungi > Basidiomycetes > Pucciniomycetes)
Genes are placed on KEGG's reference pathway by orthology. The organism may not use every step.
Class: Genetic Information Processing > Replication and repair

[Interactions and regulation (reference wiring, genes placed by orthology)]
  PGTG_04094 [RAD50] binds PGTG_06908 [MRE11].
  PGTG_20647 [BRCA2] binds PGTG_08936 [SHFM1].

[Genes]
  PGTG_04094: hypothetical protein [K10866; EC 3.6.-.-]
  PGTG_06908: double-strand break repair protein MRE11 [K10865]
  PGTG_22077: hypothetical protein [K04728; EC 2.7.11.1]
  PGTG_20647: hypothetical protein [K08775]
  PGTG_08936: hypothetical protein [K10881]
  PGTG_15555: hypothetical protein [K10958]
  PGTG_08418: hypothetical protein [K07466]
  PGTG_01993: hypothetical protein [K10739]
  PGTG_22244: hypothetical protein [K10739]
  PGTG_17672: hypothetical protein [K10740]
  PGTG_14286: DNA repair protein RAD51 [K04482]
  PGTG_13795: DNA repair and recombination protein RAD52 [K10873]
  PGTG_21441: DNA repair and recombination protein RAD54 [K10875; EC 5.6.2.-]
  PGTG_02278: hypothetical protein [K10877; EC 5.6.2.-]
  PGTG_11678: DNA polymerase delta subunit 1 [K02327; EC 2.7.7.7]
  PGTG_20248: DNA polymerase delta subunit 1 [K02327; EC 2.7.7.7]
  PGTG_08327: hypothetical protein [K02328]
  PGTG_22205: hypothetical protein [K03504]
  PGTG_13483: hypothetical protein [K10901; EC 5.6.2.4]
  PGTG_08051: DNA topoisomerase III [K03165; EC 5.6.2.1]
  PGTG_07324: hypothetical protein [K08991; EC 3.1.22.-]
  PGTG_20787: hypothetical protein [K08991; EC 3.1.22.-]
  PGTG_10837: hypothetical protein [K10882; EC 3.1.22.-]
